Organism: Aegilops tauschii
Source: MapMan bin assignment (PLAZA 5.0)

Subunit alpha (1):
AET5Gv20693200

Subunit beta (1):
AET3Gv20165600

MapMan bin: Protein modification > lipidation > Cys-linked prenylation > type-I protein prenyltransferase heterodimer
Identifier: 18.3.2.1
Parent bin: Protein modification > lipidation > Cys-linked prenylation
Child terms with annotated genes: Protein modification > lipidation > Cys-linked prenylation > type-I protein prenyltransferase heterodimer > subunit alpha (1); Protein modification > lipidation > Cys-linked prenylation > type-I protein prenyltransferase heterodimer > subunit beta (1)
